EMBL GEMs Pseudomonas pachastrellae JCM 12285: Cell Envelope Biosynthesis
Organism: Pseudomonas pachastrellae JCM 12285
120 reactions and 53 genes.
The model file names no subsystems; reactions are grouped by the subsystem or pathway that their identifiers have in BiGG, VMH, KEGG or MetaCyc, so a group may be only a fragment of its pathway.

- Acetoacetyl-ACP + H+ + NADPH <-> (3R)-3-Hydroxyacyl-[acyl-carrier protein] + NADP+ in the cytosol. 3-oxoacyl-[acyl-carrier-protein] reductase (n-C4:0) (EC 1.1.1.100), encoded by BM116_RS04675 [WP_083723440_1] or BM116_RS07085 [WP_083725305_1] or BM116_RS10360 [WP_083725555_1] or BM116_RS10230 [WP_083725603_1] or fabG [WP_083725912_1] or BM116_RS06165 [WP_083726410_1].
- (3R)-3-Hydroxyacyl-[acyl-carrier protein] -> But-2-enoyl-[acyl-carrier protein] + H2O in the cytosol. 3-hydroxyacyl-[acyl-carrier-protein] dehydratase (n-C4:0) (EC 4.2.1.58), encoded by fabZ [WP_083724615_1] or fabA [WP_083727416_1].
- But-2-enoyl-[acyl-carrier protein] + H+ + NADH -> Butyryl-ACP (n-C4:0ACP) + NAD+ in the cytosol. Enoyl-[acyl-carrier-protein] reductase (NADH) (n-C4:0) (EC 2.3.1.-), encoded by BM116_RS01265 [WP_083724360_1] or fabI [WP_083728977_1].
- Butyryl-ACP (n-C4:0ACP) + H+ + Malonyl-[acyl-carrier protein] -> 3-Oxohexanoyl-[acyl-carrier protein] + Acyl carrier protein + CO2 in the cytosol. 3-oxoacyl-[acyl-carrier-protein] synthase (n-C6:0) (EC 2.3.1.86), encoded by fabF [WP_083725910_1] or fabB [WP_083727418_1] or BM116_RS06800 [WP_083727874_1].
- 3-Oxohexanoyl-[acyl-carrier protein] + H+ + NADPH <-> (R)-3-Hydroxyhexanoyl-[acyl-carrier protein] + NADP+ in the cytosol. 3-oxoacyl-[acyl-carrier-protein] reductase (n-C6:0) (EC 2.3.1.86), encoded by BM116_RS04675 [WP_083723440_1] or BM116_RS07085 [WP_083725305_1] or BM116_RS10360 [WP_083725555_1] or BM116_RS10230 [WP_083725603_1] or fabG [WP_083725912_1] or BM116_RS06165 [WP_083726410_1].
- (R)-3-Hydroxyhexanoyl-[acyl-carrier protein] -> H2O + Trans-Hex-2-enoyl-[acyl-carrier protein] in the cytosol. 3-hydroxyacyl-[acyl-carrier-protein] dehydratase (n-C6:0) (EC 4.2.1.59), encoded by fabZ [WP_083724615_1] or fabA [WP_083727416_1].
- H+ + NADH + Trans-Hex-2-enoyl-[acyl-carrier protein] -> Hexanoyl-ACP (n-C6:0ACP) + NAD+ in the cytosol. Enoyl-[acyl-carrier-protein] reductase (NADH) (n-C6:0) (EC 2.3.1.-), encoded by BM116_RS01265 [WP_083724360_1] or fabI [WP_083728977_1].
- H+ + Hexanoyl-ACP (n-C6:0ACP) + Malonyl-[acyl-carrier protein] -> 3-Oxooctanoyl-[acyl-carrier protein] + Acyl carrier protein + CO2 in the cytosol. 3-oxoacyl-[acyl-carrier-protein] synthase (n-C8:0) (EC 2.3.1.86), encoded by fabF [WP_083725910_1] or fabB [WP_083727418_1] or BM116_RS06800 [WP_083727874_1].
- 3-Oxooctanoyl-[acyl-carrier protein] + H+ + NADPH <-> (R)-3-Hydroxyoctanoyl-[acyl-carrier protein] + NADP+ in the cytosol. 3-oxoacyl-[acyl-carrier-protein] reductase (n-C8:0) (EC 2.3.1.86), encoded by BM116_RS04675 [WP_083723440_1] or BM116_RS07085 [WP_083725305_1] or BM116_RS10360 [WP_083725555_1] or BM116_RS10230 [WP_083725603_1] or fabG [WP_083725912_1] or BM116_RS06165 [WP_083726410_1].
- (R)-3-Hydroxyoctanoyl-[acyl-carrier protein] -> H2O + Trans-Oct-2-enoyl-[acyl-carrier protein] in the cytosol. 3-hydroxyacyl-[acyl-carrier-protein] dehydratase (n-C8:0) (EC 4.2.1.59), encoded by fabZ [WP_083724615_1] or fabA [WP_083727416_1].
- H+ + NADH + Trans-Oct-2-enoyl-[acyl-carrier protein] -> NAD+ + Octanoyl-ACP (n-C8:0ACP) in the cytosol. Enoyl-[acyl-carrier-protein] reductase (NADH) (n-C8:0) (EC 2.3.1.-), encoded by BM116_RS01265 [WP_083724360_1] or fabI [WP_083728977_1].
- H+ + Malonyl-[acyl-carrier protein] + Octanoyl-ACP (n-C8:0ACP) -> 3-Oxodecanoyl-[acyl-carrier protein] + Acyl carrier protein + CO2 in the cytosol. 3-oxoacyl-[acyl-carrier-protein] synthase (n-C10:0) (EC 2.3.1.86), encoded by fabF [WP_083725910_1] or fabB [WP_083727418_1] or BM116_RS06800 [WP_083727874_1].
- 3-Oxodecanoyl-[acyl-carrier protein] + H+ + NADPH <-> (R)-3-Hydroxydecanoyl-[acyl-carrier protein] + NADP+ in the cytosol. 3-oxoacyl-[acyl-carrier-protein] reductase (n-C10:0) (EC 2.3.1.86), encoded by BM116_RS04675 [WP_083723440_1] or BM116_RS07085 [WP_083725305_1] or BM116_RS10360 [WP_083725555_1] or BM116_RS10230 [WP_083725603_1] or fabG [WP_083725912_1] or BM116_RS06165 [WP_083726410_1].
- (R)-3-Hydroxydecanoyl-[acyl-carrier protein] -> H2O + Trans-Dec-2-enoyl-[acyl-carrier protein] in the cytosol. 3-hydroxyacyl-[acyl-carrier-protein] dehydratase (n-C10:0) (EC 4.2.1.59), encoded by fabZ [WP_083724615_1] or fabA [WP_083727416_1].
- H+ + NADH + Trans-Dec-2-enoyl-[acyl-carrier protein] -> Decanoyl-ACP (n-C10:0ACP) + NAD+ in the cytosol. Enoyl-[acyl-carrier-protein] reductase (NADH) (n-C10:0) (EC 2.3.1.-), encoded by BM116_RS01265 [WP_083724360_1] or fabI [WP_083728977_1].
- Decanoyl-ACP (n-C10:0ACP) + H+ + Malonyl-[acyl-carrier protein] -> 3-Oxododecanoyl-[acyl-carrier protein] + Acyl carrier protein + CO2 in the cytosol. 3-oxoacyl-[acyl-carrier-protein] synthase (n-C12:0) (EC 2.3.1.86), encoded by fabF [WP_083725910_1] or fabB [WP_083727418_1] or BM116_RS06800 [WP_083727874_1].
- 3-Oxododecanoyl-[acyl-carrier protein] + H+ + NADPH <-> (R)-3-Hydroxydodecanoyl-[acyl-carrier protein] + NADP+ in the cytosol. 3-oxoacyl-[acyl-carrier-protein] reductase (n-C12:0) (EC 2.3.1.86), encoded by BM116_RS04675 [WP_083723440_1] or BM116_RS07085 [WP_083725305_1] or BM116_RS10360 [WP_083725555_1] or BM116_RS10230 [WP_083725603_1] or fabG [WP_083725912_1] or BM116_RS06165 [WP_083726410_1].
- (R)-3-Hydroxydodecanoyl-[acyl-carrier protein] -> H2O + Trans-Dodec-2-enoyl-[acyl-carrier protein] in the cytosol. 3-hydroxyacyl-[acyl-carrier-protein] dehydratase (n-C12:0) (EC 4.2.1.59), encoded by fabZ [WP_083724615_1] or fabA [WP_083727416_1].
- H+ + NADH + Trans-Dodec-2-enoyl-[acyl-carrier protein] -> Dodecanoyl-ACP (n-C12:0ACP) + NAD+ in the cytosol. Enoyl-[acyl-carrier-protein] reductase (NADH) (n-C12:0) (EC 2.3.1.-), encoded by BM116_RS01265 [WP_083724360_1] or fabI [WP_083728977_1].
- Dodecanoyl-ACP (n-C12:0ACP) + H+ + Malonyl-[acyl-carrier protein] -> 3-Oxotetradecanoyl-[acyl-carrier protein] + Acyl carrier protein + CO2 in the cytosol. 3-oxoacyl-[acyl-carrier-protein] synthase (n-C14:0) (EC 2.3.1.86), encoded by fabF [WP_083725910_1] or fabB [WP_083727418_1] or BM116_RS06800 [WP_083727874_1].
- 3-Oxotetradecanoyl-[acyl-carrier protein] + H+ + NADPH <-> (R)-3-Hydroxytetradecanoyl-[acyl-carrier protein] + NADP+ in the cytosol. 3-oxoacyl-[acyl-carrier-protein] reductase (n-C14:0) (EC 2.3.1.86), encoded by BM116_RS04675 [WP_083723440_1] or BM116_RS07085 [WP_083725305_1] or BM116_RS10360 [WP_083725555_1] or BM116_RS10230 [WP_083725603_1] or fabG [WP_083725912_1] or BM116_RS06165 [WP_083726410_1].
- (R)-3-Hydroxytetradecanoyl-[acyl-carrier protein] -> H2O + Trans-Tetradec-2-enoyl-[acyl-carrier protein] in the cytosol. 3-hydroxyacyl-[acyl-carrier-protein] dehydratase (n-C14:0) (EC 4.2.1.59), encoded by fabZ [WP_083724615_1] or fabA [WP_083727416_1].
- H+ + NADH + Trans-Tetradec-2-enoyl-[acyl-carrier protein] -> Myristoyl-ACP (n-C14:0ACP) + NAD+ in the cytosol. Enoyl-[acyl-carrier-protein] reductase (NADH) (n-C14:0) (EC 2.3.1.-), encoded by BM116_RS01265 [WP_083724360_1] or fabI [WP_083728977_1].
- H+ + Malonyl-[acyl-carrier protein] + Myristoyl-ACP (n-C14:0ACP) -> 3-Oxohexadecanoyl-[acyl-carrier protein] + Acyl carrier protein + CO2 in the cytosol. 3-oxoacyl-[acyl-carrier-protein] synthase (n-C16:0) (EC 2.3.1.86), encoded by fabF [WP_083725910_1] or fabB [WP_083727418_1] or BM116_RS06800 [WP_083727874_1].
- 3-Oxohexadecanoyl-[acyl-carrier protein] + H+ + NADPH <-> R-3-hydroxypalmitoyl-[acyl-carrier protein] + NADP+ in the cytosol. 3-oxoacyl-[acyl-carrier-protein] reductase (n-C16:0) (EC 2.3.1.86), encoded by BM116_RS04675 [WP_083723440_1] or BM116_RS07085 [WP_083725305_1] or BM116_RS10360 [WP_083725555_1] or BM116_RS10230 [WP_083725603_1] or fabG [WP_083725912_1] or BM116_RS06165 [WP_083726410_1].
- R-3-hydroxypalmitoyl-[acyl-carrier protein] -> H2O + Trans-Hexadec-2-enoyl-[acyl-carrier protein] in the cytosol. 3-hydroxyacyl-[acyl-carrier-protein] dehydratase (n-C16:0) (EC 4.2.1.59), encoded by fabZ [WP_083724615_1] or fabA [WP_083727416_1].
- H+ + NADH + Trans-Hexadec-2-enoyl-[acyl-carrier protein] -> NAD+ + Palmitoyl-ACP (n-C16:0ACP) in the cytosol. Enoyl-[acyl-carrier-protein] reductase (NADH) (n-C16:0) (EC 1.3.1.9), encoded by BM116_RS01265 [WP_083724360_1] or fabI [WP_083728977_1].
- H+ + Malonyl-[acyl-carrier protein] + Palmitoyl-ACP (n-C16:0ACP) -> 3-Oxooctadecanoyl-[acyl-carrier protein] + Acyl carrier protein + CO2 in the cytosol. 3-oxoacyl-[acyl-carrier-protein] synthase (n-C18:0) (EC 2.3.1.41), encoded by fabB [WP_083727418_1] or BM116_RS06800 [WP_083727874_1].
- 3-Oxooctadecanoyl-[acyl-carrier protein] + H+ + NADPH <-> (R)-3-Hydroxyoctadecanoyl-[acyl-carrier protein] + NADP+ in the cytosol. 3-oxoacyl-[acyl-carrier-protein] reductase (n-C18:0) (EC 1.1.1.100), encoded by BM116_RS04675 [WP_083723440_1] or BM116_RS07085 [WP_083725305_1] or BM116_RS10360 [WP_083725555_1] or BM116_RS10230 [WP_083725603_1] or fabG [WP_083725912_1] or BM116_RS06165 [WP_083726410_1].
- (R)-3-Hydroxyoctadecanoyl-[acyl-carrier protein] -> H2O + Trans-octadec-2-enoyl-[acyl-carrier protein] in the cytosol. 3-hydroxyacyl-[acyl-carrier-protein] dehydratase (n-C18:0) (EC 4.2.1.61), encoded by fabZ [WP_083724615_1] or fabA [WP_083727416_1].
- H+ + NADH + Trans-octadec-2-enoyl-[acyl-carrier protein] -> NAD+ + Octadecanoyl-ACP (n-C18:0ACP) in the cytosol. Enoyl-[acyl-carrier-protein] reductase (NADH) (n-C18:0) (EC 1.3.1.9), encoded by BM116_RS01265 [WP_083724360_1] or fabI [WP_083728977_1].
- H+ + NADPH + Trans-octadec-2-enoyl-[acyl-carrier protein] -> NADP+ + Octadecanoyl-ACP (n-C18:0ACP) in the cytosol. Enoyl-[acyl-carrier-protein] reductase (NADPH) (n-C18:0) (EC 1.3.1.10), encoded by fabI [WP_083728977_1].
- Acyl carrier protein + ATP + Tetradecanoate (n-C14:0) -> AMP + Myristoyl-ACP (n-C14:0ACP) + Diphosphate in the cytosol. Acyl-[acyl-carrier-protein] synthetase (n-C14:0) (EC 6.2.1.20), encoded by BM116_RS13990 [WP_083726726_1] or BM116_RS03460 [WP_083728563_1].
- H2O + Myristoyl-ACP (n-C14:0ACP) -> Acyl carrier protein + H+ + Tetradecanoate (n-C14:0) in the cytosol. Fatty-acyl-ACP hydrolase (EC 3.1.2.14), encoded by BM116_RS18095 [WP_083729258_1].
- Acyl carrier protein + ATP + Tetradecenoate (n-C14:1) -> AMP + Diphosphate + Cis-tetradec-7-enoyl-[acyl-carrier protein] (n-C14:1) in the cytosol. Acyl-[acyl-carrier-protein] synthetase  (n-C14:1) (EC 6.2.1.20), encoded by BM116_RS13990 [WP_083726726_1] or BM116_RS03460 [WP_083728563_1].
- H+ + Malonyl-[acyl-carrier protein] + Cis-tetradec-7-enoyl-[acyl-carrier protein] (n-C14:1) -> 3-oxo-cis-palm-9-eoyl-[acyl-carrier protein] + Acyl carrier protein + CO2 in the cytosol. 3-oxoacyl-[acyl-carrier-protein] synthase (n-C16:1) (EC 2.3.1.41), encoded by fabB [WP_083727418_1] or BM116_RS06800 [WP_083727874_1].
- 3-oxo-cis-palm-9-eoyl-[acyl-carrier protein] + H+ + NADPH -> (R)-3-hydroxy-cis-palm-9-eoyl-[acyl-carrier protein] + NADP+ in the cytosol. 3-oxoacyl-[acyl-carrier-protein] reductase (n-C16:1) (EC 1.1.1.100), encoded by BM116_RS04675 [WP_083723440_1] or BM116_RS07085 [WP_083725305_1] or BM116_RS10360 [WP_083725555_1] or BM116_RS10230 [WP_083725603_1] or fabG [WP_083725912_1] or BM116_RS06165 [WP_083726410_1].
- (R)-3-hydroxy-cis-palm-9-eoyl-[acyl-carrier protein] -> H2O + Trans-3-cis-9-palmitoleoyl-[acyl-carrier protein] in the cytosol. 3-hydroxyacyl-[acyl-carrier-protein] dehydratase (n-C16:1) (EC 4.2.1.61), encoded by fabZ [WP_083724615_1] or fabA [WP_083727416_1].
- H+ + NADH + Trans-3-cis-9-palmitoleoyl-[acyl-carrier protein] -> Cis-hexadec-9-enoyl-[acyl-carrier protein] (n-C16:1) + NAD+ in the cytosol. Enoyl-[acyl-carrier-protein] reductase (NADH) (n-C16:1) (EC 1.3.1.9), encoded by BM116_RS01265 [WP_083724360_1] or fabI [WP_083728977_1].
- H+ + Cis-hexadec-9-enoyl-[acyl-carrier protein] (n-C16:1) + Malonyl-[acyl-carrier protein] -> 3-oxo-cis-vacc-11-enoyl-[acyl-carrier protein] + Acyl carrier protein + CO2 in the cytosol. 3-oxoacyl-[acyl-carrier-protein] synthase (n-C18:1) (EC 2.3.1.179), encoded by fabB [WP_083727418_1] or BM116_RS06800 [WP_083727874_1].
- 3-oxo-cis-vacc-11-enoyl-[acyl-carrier protein] + H+ + NADPH -> (R)-3-hydroxy-cis-vacc-11-enoyl-[acyl-carrier protein] + NADP+ in the cytosol. 3-oxoacyl-[acyl-carrier-protein] reductase (n-C18:1) (EC 1.1.1.100), encoded by BM116_RS04675 [WP_083723440_1] or BM116_RS07085 [WP_083725305_1] or BM116_RS10360 [WP_083725555_1] or BM116_RS10230 [WP_083725603_1] or fabG [WP_083725912_1] or BM116_RS06165 [WP_083726410_1].
- (R)-3-hydroxy-cis-vacc-11-enoyl-[acyl-carrier protein] -> H2O + Trans-3-cis-11-vacceoyl-[acyl-carrier protein] in the cytosol. 3-hydroxyacyl-[acyl-carrier-protein] dehydratase (n-C18:1) (EC 4.2.1.61), encoded by fabZ [WP_083724615_1] or fabA [WP_083727416_1].
- H+ + NADH + Trans-3-cis-11-vacceoyl-[acyl-carrier protein] -> NAD+ + Cis-octadec-11-enoyl-[acyl-carrier protein] (n-C18:1) in the cytosol. Enoyl-[acyl-carrier-protein] reductase (NADH) (n-C18:1) (EC 1.3.1.9), encoded by BM116_RS01265 [WP_083724360_1] or fabI [WP_083728977_1].
- H+ + NADPH + Trans-3-cis-11-vacceoyl-[acyl-carrier protein] -> NADP+ + Cis-octadec-11-enoyl-[acyl-carrier protein] (n-C18:1) in the cytosol. Enoyl-[acyl-carrier-protein] reductase (NADPH) (n-C18:1) (EC 1.3.1.10), encoded by fabI [WP_083728977_1].
- Acyl carrier protein + ATP + Hexadecanoate (n-C16:0) -> AMP + Palmitoyl-ACP (n-C16:0ACP) + Diphosphate in the cytosol. Acyl-[acyl-carrier-protein] synthetase  (n-C16:0) (EC 6.2.1.20), encoded by BM116_RS13990 [WP_083726726_1] or BM116_RS03460 [WP_083728563_1].
- H2O + Palmitoyl-ACP (n-C16:0ACP) -> Acyl carrier protein + H+ + Hexadecanoate (n-C16:0) in the cytosol. Fatty-acyl-ACP hydrolase (EC 3.1.2.14), encoded by BM116_RS18095 [WP_083729258_1].
- Acyl carrier protein + ATP + Hexadecenoate (n-C16:1) -> AMP + Cis-hexadec-9-enoyl-[acyl-carrier protein] (n-C16:1) + Diphosphate in the cytosol. Acyl-[acyl-carrier-protein] synthetase  (n-C16:1), encoded by BM116_RS13990 [WP_083726726_1] or BM116_RS03460 [WP_083728563_1].
- H2O + Cis-hexadec-9-enoyl-[acyl-carrier protein] (n-C16:1) -> Acyl carrier protein + H+ + Hexadecenoate (n-C16:1) in the cytosol. Fatty-acyl-ACP hydrolase (EC 3.1.2.14), encoded by BM116_RS18095 [WP_083729258_1].
- Acyl carrier protein + ATP + Octadecenoate (n-C18:1) -> AMP + Cis-octadec-11-enoyl-[acyl-carrier protein] (n-C18:1) + Diphosphate in the cytosol. Acyl-[acyl-carrier-protein] synthetase  (n-C18:1), encoded by BM116_RS13990 [WP_083726726_1] or BM116_RS03460 [WP_083728563_1].
- Acyl carrier protein + ATP + Octadecanoate (n-C18:0) -> AMP + Octadecanoyl-ACP (n-C18:0ACP) + Diphosphate in the cytosol. Acyl-[acyl-carrier-protein] synthetase  (n-C18:0) (EC 6.2.1.20), encoded by BM116_RS13990 [WP_083726726_1] or BM116_RS03460 [WP_083728563_1].
- Acyl carrier protein + ATP + Dodecanoate (n-C12:0) -> AMP + Dodecanoyl-ACP (n-C12:0ACP) + Diphosphate in the cytosol. Acyl-[acyl-carrier-protein] synthetase  (n-C12:0) (EC 6.2.1.), encoded by BM116_RS13990 [WP_083726726_1] or BM116_RS03460 [WP_083728563_1].
- Dodecanoyl-ACP (n-C12:0ACP) + H2O -> Acyl carrier protein + Dodecanoate (n-C12:0) + H+ in the cytosol. Fatty-acyl-ACP hydrolase (EC 3.1.2.21), encoded by BM116_RS18095 [WP_083729258_1].
- Acyl carrier protein + ATP + Decanoate (n-C10:0) -> AMP + Decanoyl-ACP (n-C10:0ACP) + Diphosphate in the cytosol. Acyl-[acyl-carrier-protein] synthetase  (n-C10:0) (EC 6.2.1.20), encoded by BM116_RS13990 [WP_083726726_1] or BM116_RS03460 [WP_083728563_1].
- Decanoyl-ACP (n-C10:0ACP) + H2O -> Acyl carrier protein + Decanoate (n-C10:0) + H+ in the cytosol. Fatty-acyl-ACP hydrolase (EC 3.1.2.21), encoded by BM116_RS18095 [WP_083729258_1].
- Acyl carrier protein + ATP + Octanoate (n-C8:0) -> AMP + Octanoyl-ACP (n-C8:0ACP) + Diphosphate in the cytosol. Acyl-[acyl-carrier-protein] synthetase  (n-C8:0) (EC 6.2.1.), encoded by BM116_RS13990 [WP_083726726_1] or BM116_RS03460 [WP_083728563_1].
- H2O + Octanoyl-ACP (n-C8:0ACP) -> Acyl carrier protein + H+ + Octanoate (n-C8:0) in the cytosol. Fatty-acyl-ACP hydrolase (EC 3.1.2.21), encoded by BM116_RS18095 [WP_083729258_1].
- H+ + NADPH + Trans-3-cis-9-palmitoleoyl-[acyl-carrier protein] -> Cis-hexadec-9-enoyl-[acyl-carrier protein] (n-C16:1) + NADP+ in the cytosol. Enoyl-[acyl-carrier-protein] reductase (NADPH) (n-C16:1) (EC 1.3.1.10), encoded by fabI [WP_083728977_1].
- H2O + Cis-tetradec-7-enoyl-[acyl-carrier protein] (n-C14:1) -> Acyl carrier protein + H+ + Tetradecenoate (n-C14:1) in the cytosol. Fatty-acyl-ACP hydrolase (EC 3.1.2.14), encoded by BM116_RS18095 [WP_083729258_1].
- H+ + NADPH + Trans-Hexadec-2-enoyl-[acyl-carrier protein] -> NADP+ + Palmitoyl-ACP (n-C16:0ACP) in the cytosol. Enoyl-[acyl-carrier-protein] reductase (NADPH) (n-C16:0) (EC 1.3.1.10), encoded by fabI [WP_083728977_1].
- H+ + NADPH + Trans-Tetradec-2-enoyl-[acyl-carrier protein] -> Myristoyl-ACP (n-C14:0ACP) + NADP+ in the cytosol. Enoyl-[acyl-carrier-protein] reductase (NADPH) (n-C14:0) (EC 2.3.1.86), encoded by fabI [WP_083728977_1].
- H+ + NADPH + Trans-Dodec-2-enoyl-[acyl-carrier protein] -> Dodecanoyl-ACP (n-C12:0ACP) + NADP+ in the cytosol. Enoyl-[acyl-carrier-protein] reductase (NADPH) (n-C12:0) (EC 2.3.1.86), encoded by fabI [WP_083728977_1].
- H+ + NADPH + Trans-Dec-2-enoyl-[acyl-carrier protein] -> Decanoyl-ACP (n-C10:0ACP) + NADP+ in the cytosol. Enoyl-[acyl-carrier-protein] reductase (NADPH) (n-C10:0) (EC 2.3.1.86), encoded by fabI [WP_083728977_1].
- Trans-Dec-2-enoyl-[acyl-carrier protein] <-> Cis-dec-3-enoyl-[acyl-carrier protein] (n-C10:1) in the cytosol. Trans-2-decenoyl-ACP isomerase, encoded by fabA [WP_083727416_1].
- Cis-dec-3-enoyl-[acyl-carrier protein] (n-C10:1) + H+ + Malonyl-[acyl-carrier protein] -> 3-oxo-cis-dodec-5-enoyl-[acyl-carrier protein] + Acyl carrier protein + CO2 in the cytosol. 3-oxoacyl-[acyl-carrier-protein] synthase (n-C12:1) (EC 2.3.1.41), encoded by fabB [WP_083727418_1] or BM116_RS06800 [WP_083727874_1].
- 3-oxo-cis-dodec-5-enoyl-[acyl-carrier protein] + H+ + NADPH -> (R)-3-hydroxy-cis-dodec-5-enoyl-[acyl-carrier protein] + NADP+ in the cytosol. 3-oxoacyl-[acyl-carrier-protein] reductase (n-C12:1) (EC 1.1.1.100), encoded by BM116_RS04675 [WP_083723440_1] or BM116_RS07085 [WP_083725305_1] or BM116_RS10360 [WP_083725555_1] or BM116_RS10230 [WP_083725603_1] or fabG [WP_083725912_1] or BM116_RS06165 [WP_083726410_1].
- (R)-3-hydroxy-cis-dodec-5-enoyl-[acyl-carrier protein] -> H2O + Trans-3-cis-5-dodecenoyl-[acyl-carrier protein] in the cytosol. 3-hydroxyacyl-[acyl-carrier-protein] dehydratase (n-C12:1) (EC 4.2.1.61), encoded by fabZ [WP_083724615_1] or fabA [WP_083727416_1].
- H+ + NADH + Trans-3-cis-5-dodecenoyl-[acyl-carrier protein] -> Cis-dodec-5-enoyl-[acyl-carrier protein] (n-C12:1) + NAD+ in the cytosol. Enoyl-[acyl-carrier-protein] reductase (NADH) (n-C12:1) (EC 1.3.1.9), encoded by BM116_RS01265 [WP_083724360_1] or fabI [WP_083728977_1].
- Cis-dodec-5-enoyl-[acyl-carrier protein] (n-C12:1) + H+ + Malonyl-[acyl-carrier protein] -> 3-oxo-cis-myristol-7-eoyl-[acyl-carrier protein] + Acyl carrier protein + CO2 in the cytosol. 3-oxoacyl-[acyl-carrier-protein] synthase (n-C14:1) (EC 2.3.1.41), encoded by fabB [WP_083727418_1] or BM116_RS06800 [WP_083727874_1].
- 3-oxo-cis-myristol-7-eoyl-[acyl-carrier protein] + H+ + NADPH -> (R)-3-hydroxy-cis-myristol-7-eoyl-[acyl-carrier protein] + NADP+ in the cytosol. 3-oxoacyl-[acyl-carrier-protein] reductase (n-C14:1) (EC 1.1.1.100), encoded by BM116_RS04675 [WP_083723440_1] or BM116_RS07085 [WP_083725305_1] or BM116_RS10360 [WP_083725555_1] or BM116_RS10230 [WP_083725603_1] or fabG [WP_083725912_1] or BM116_RS06165 [WP_083726410_1].
- (R)-3-hydroxy-cis-myristol-7-eoyl-[acyl-carrier protein] -> H2O + Trans-3-cis-7-myristoleoyl-[acyl-carrier protein] in the cytosol. 3-hydroxyacyl-[acyl-carrier-protein] dehydratase (n-C14:1) (EC 4.2.1.61), encoded by fabZ [WP_083724615_1] or fabA [WP_083727416_1].
- H+ + NADH + Trans-3-cis-7-myristoleoyl-[acyl-carrier protein] -> NAD+ + Cis-tetradec-7-enoyl-[acyl-carrier protein] (n-C14:1) in the cytosol. Enoyl-[acyl-carrier-protein] reductase (NADH) (n-C14:1) (EC 1.3.1.9), encoded by BM116_RS01265 [WP_083724360_1] or fabI [WP_083728977_1].
- H+ + NADPH + Trans-3-cis-7-myristoleoyl-[acyl-carrier protein] -> NADP+ + Cis-tetradec-7-enoyl-[acyl-carrier protein] (n-C14:1) in the cytosol. Enoyl-[acyl-carrier-protein] reductase (NADPH) (n-C14:1) (EC 1.3.1.10), encoded by fabI [WP_083728977_1].
- H+ + NADPH + Trans-3-cis-5-dodecenoyl-[acyl-carrier protein] -> Cis-dodec-5-enoyl-[acyl-carrier protein] (n-C12:1) + NADP+ in the cytosol. Enoyl-[acyl-carrier-protein] reductase (NADPH) (n-C12:1) (EC 1.3.1.10), encoded by fabI [WP_083728977_1].
- H+ + NADPH + Trans-Oct-2-enoyl-[acyl-carrier protein] -> NADP+ + Octanoyl-ACP (n-C8:0ACP) in the cytosol. Enoyl-[acyl-carrier-protein] reductase (NADPH) (n-C8:0) (EC 2.3.1.86), encoded by fabI [WP_083728977_1].
- H+ + NADPH + Trans-Hex-2-enoyl-[acyl-carrier protein] -> Hexanoyl-ACP (n-C6:0ACP) + NADP+ in the cytosol. Enoyl-[acyl-carrier-protein] reductase (NADPH) (n-C6:0) (EC 2.3.1.86), encoded by fabI [WP_083728977_1].
- But-2-enoyl-[acyl-carrier protein] + H+ + NADPH -> Butyryl-ACP (n-C4:0ACP) + NADP+ in the cytosol. Enoyl-[acyl-carrier-protein] reductase (NADPH) (n-C4:0) (EC 2.3.1.86), encoded by fabI [WP_083728977_1].
- 2 D-Alanine + ATP <-> ADP + D-Alanyl-D-alanine + H+ + Phosphate in the cytosol. D-alanine-D-alanine ligase (reversible) (EC 6.3.2.4), encoded by BM116_RS17380 [WP_083728265_1].
- D-Alanyl-D-alanine + ATP + UDP-N-acetylmuramoyl-L-alanyl-D-gamma-glutamyl-meso-2,6-diaminopimelate -> ADP + H+ + Phosphate + UDP-N-acetylmuramoyl-L-alanyl-D-glutamyl-meso-2,6-diaminopimeloyl-D-alanyl-D-alanine in the cytosol. UDP-N-acetylmuramoyl-L-alanyl-D-glutamyl-meso-2,6-diaminopimeloyl-D-alanyl-D-alanine synthetase (EC 6.3.2.10), encoded by BM116_RS17350 [WP_083728270_1].
- Undecaprenyl phosphate + UDP-N-acetylmuramoyl-L-alanyl-D-glutamyl-meso-2,6-diaminopimeloyl-D-alanyl-D-alanine -> Undecaprenyl-diphospho-N-acetylmuramoyl-L-alanyl-D-glutamyl-meso-2,6-diaminopimeloyl-D-alanyl-D-alanine + UMP in the cytosol. Phospho-N-acetylmuramoyl-pentapeptide-transferase (meso-2,6-diaminopimelate) (EC 2.7.8.13), encoded by mraY [WP_083728269_1].
- UDP-N-acetyl-D-glucosamine + Undecaprenyl-diphospho-N-acetylmuramoyl-L-alanyl-D-glutamyl-meso-2,6-diaminopimeloyl-D-alanyl-D-alanine -> H+ + Undecaprenyl-diphospho-N-acetylmuramoyl-(N-acetylglucosamine)-L-ala-D-glu-meso-2,6-diaminopimeloyl-D-ala-D-ala + UDP in the cytosol. UDP-N-acetylglucosamine-N-acetylmuramyl-(pentapeptide)pyrophosphoryl-undecaprenol N-acetylglucosamine transferase (EC 2.4.1.227), encoded by murG [WP_083728266_1].
- ATP [cytosol] + CoA [cytosol] + Decanoate (n-C10:0) [periplasm] + H+ [periplasm] -> AMP [cytosol] + Decanoyl-CoA (n-C10:0CoA) [cytosol] + H+ [cytosol] + Diphosphate [cytosol]. Fatty-acid-CoA ligase (decanoate transport via vectoral Co-A coupling), encoded by BM116_RS04115 [WP_083723655_1] or BM116_RS07755 [WP_083723997_1] or BM116_RS12780 [WP_083727414_1] or BM116_RS05310 [WP_083727497_1] or fadD1 [WP_083727876_1] or BM116_RS06785 [WP_083727877_1] or BM116_RS03460 [WP_083728563_1].
- Decanoyl-CoA (n-C10:0CoA) + H2O -> CoA + Decanoate (n-C10:0) + H+ in the cytosol. Fatty-acid-CoA thioesterase (decanoate) (EC 3.1.2.2), encoded by tesB [WP_083724459_1].
- ATP [cytosol] + CoA [cytosol] + Dodecanoate (n-C12:0) [periplasm] + H+ [periplasm] -> AMP [cytosol] + Dodecanoyl-CoA (n-C12:0CoA) [cytosol] + H+ [cytosol] + Diphosphate [cytosol]. Fatty-acid-CoA ligase (dodecanoate transport via vectoral Co-A coupling), encoded by BM116_RS04115 [WP_083723655_1] or BM116_RS07755 [WP_083723997_1] or BM116_RS12780 [WP_083727414_1] or BM116_RS05310 [WP_083727497_1] or fadD1 [WP_083727876_1] or BM116_RS06785 [WP_083727877_1] or BM116_RS03460 [WP_083728563_1].
- Dodecanoyl-CoA (n-C12:0CoA) + H2O -> CoA + Dodecanoate (n-C12:0) + H+ in the cytosol. Fatty-acid-CoA thioesterase (dodecanoate) (EC 3.1.2.2), encoded by tesB [WP_083724459_1].
- ATP [cytosol] + CoA [cytosol] + H+ [periplasm] + Tetradecanoate (n-C14:0) [periplasm] -> AMP [cytosol] + H+ [cytosol] + Diphosphate [cytosol] + Tetradecanoyl-CoA (n-C14:0CoA) [cytosol]. Fatty-acid-CoA ligase (tetradecanoate transport via vectoral Co-A coupling), encoded by BM116_RS04115 [WP_083723655_1] or BM116_RS07755 [WP_083723997_1] or BM116_RS12780 [WP_083727414_1] or BM116_RS05310 [WP_083727497_1] or fadD1 [WP_083727876_1] or BM116_RS06785 [WP_083727877_1] or BM116_RS03460 [WP_083728563_1].
- H2O + Tetradecanoyl-CoA (n-C14:0CoA) -> CoA + H+ + Tetradecanoate (n-C14:0) in the cytosol. Fatty-acid-CoA thioesterase (tetradecanoate) (EC 3.1.2.2), encoded by BM116_RS08105 [WP_083723866_1] or tesB [WP_083724459_1].
- ATP [cytosol] + CoA [cytosol] + H+ [periplasm] + Tetradecenoate (n-C14:1) [periplasm] -> AMP [cytosol] + H+ [cytosol] + Diphosphate [cytosol] + Tetradecenoyl-CoA (n-C14:1CoA) [cytosol]. Fatty-acid-CoA ligase (tetradecenoate transport via vectoral Co-A coupling), encoded by BM116_RS04115 [WP_083723655_1] or BM116_RS07755 [WP_083723997_1] or BM116_RS12780 [WP_083727414_1] or BM116_RS05310 [WP_083727497_1] or BM116_RS03460 [WP_083728563_1].
- H2O + Tetradecenoyl-CoA (n-C14:1CoA) -> CoA + H+ + Tetradecenoate (n-C14:1) in the cytosol. Fatty-acid-CoA thioesterase (tetradecenoate), encoded by tesB [WP_083724459_1].
- ATP [cytosol] + CoA [cytosol] + H+ [periplasm] + Hexadecanoate (n-C16:0) [periplasm] -> AMP [cytosol] + H+ [cytosol] + Palmitoyl-CoA (n-C16:0CoA) [cytosol] + Diphosphate [cytosol]. Fatty-acid-CoA ligase (hexadecanoate transport via vectoral Co-A coupling), encoded by BM116_RS04115 [WP_083723655_1] or BM116_RS07755 [WP_083723997_1] or BM116_RS12780 [WP_083727414_1] or BM116_RS05310 [WP_083727497_1] or fadD1 [WP_083727876_1] or BM116_RS06785 [WP_083727877_1] or BM116_RS03460 [WP_083728563_1].
- H2O + Palmitoyl-CoA (n-C16:0CoA) -> CoA + H+ + Hexadecanoate (n-C16:0) in the cytosol. Fatty-acid-CoA thioesterase (hexadecanoate) (EC 3.1.2.22), encoded by BM116_RS08105 [WP_083723866_1] or tesB [WP_083724459_1].
- ATP [cytosol] + CoA [cytosol] + H+ [periplasm] + Hexadecenoate (n-C16:1) [periplasm] -> AMP [cytosol] + H+ [cytosol] + Hexadecenoyl-CoA (n-C16:1CoA) [cytosol] + Diphosphate [cytosol]. Fatty-acid-CoA ligase (hexadecenoate transport via vectoral Co-A coupling), encoded by BM116_RS04115 [WP_083723655_1] or BM116_RS07755 [WP_083723997_1] or BM116_RS12780 [WP_083727414_1] or BM116_RS05310 [WP_083727497_1] or BM116_RS03460 [WP_083728563_1].
- H2O + Hexadecenoyl-CoA (n-C16:1CoA) -> CoA + H+ + Hexadecenoate (n-C16:1) in the cytosol. Fatty-acid-CoA thioesterase (hexadecenoate), encoded by BM116_RS08105 [WP_083723866_1] or tesB [WP_083724459_1].
- ATP [cytosol] + CoA [cytosol] + H+ [periplasm] + Octadecanoate (n-C18:0) [periplasm] -> AMP [cytosol] + H+ [cytosol] + Diphosphate [cytosol] + Stearoyl-CoA (n-C18:0CoA) [cytosol]. Fatty-acid-CoA ligase (octadecanoate transport via vectoral Co-A coupling), encoded by BM116_RS04115 [WP_083723655_1] or BM116_RS07755 [WP_083723997_1] or BM116_RS12780 [WP_083727414_1] or BM116_RS05310 [WP_083727497_1] or BM116_RS03460 [WP_083728563_1].
- H2O + Stearoyl-CoA (n-C18:0CoA) -> CoA + H+ + Octadecanoate (n-C18:0) in the cytosol. Fatty-acid-CoA thioesterase (octadecanoate) (EC 3.1.2.2), encoded by tesB [WP_083724459_1].
- ATP [cytosol] + CoA [cytosol] + H+ [periplasm] + Octadecenoate (n-C18:1) [periplasm] -> AMP [cytosol] + H+ [cytosol] + Octadecenoyl-CoA (n-C18:1CoA) [cytosol] + Diphosphate [cytosol]. Fatty-acid-CoA ligase (octadecenoate transport via vectoral Co-A coupling), encoded by BM116_RS04115 [WP_083723655_1] or BM116_RS07755 [WP_083723997_1] or BM116_RS12780 [WP_083727414_1] or BM116_RS05310 [WP_083727497_1] or BM116_RS03460 [WP_083728563_1].
- H2O + Octadecenoyl-CoA (n-C18:1CoA) -> CoA + H+ + Octadecenoate (n-C18:1) in the cytosol. Fatty-acid-CoA thioesterase (octadecenoate), encoded by tesB [WP_083724459_1].
- ATP [cytosol] + CoA [cytosol] + H+ [periplasm] + Hexanoate (n-C6:0) [periplasm] -> AMP [cytosol] + H+ [cytosol] + Hexanoyl-CoA (n-C6:0CoA) [cytosol] + Diphosphate [cytosol]. Fatty-acid-CoA ligase (hexanoate transport via vectoral Co-A coupling), encoded by BM116_RS04115 [WP_083723655_1] or BM116_RS07755 [WP_083723997_1] or BM116_RS12780 [WP_083727414_1] or BM116_RS05310 [WP_083727497_1] or fadD1 [WP_083727876_1] or BM116_RS06785 [WP_083727877_1] or BM116_RS03460 [WP_083728563_1].
- H2O + Hexanoyl-CoA (n-C6:0CoA) -> CoA + H+ + Hexanoate (n-C6:0) in the cytosol. Fatty-acid-CoA thioesterase (hexanoate), encoded by tesB [WP_083724459_1].
- ATP [cytosol] + CoA [cytosol] + H+ [periplasm] + Octanoate (n-C8:0) [periplasm] -> AMP [cytosol] + H+ [cytosol] + Octanoyl-CoA (n-C8:0CoA) [cytosol] + Diphosphate [cytosol]. Fatty-acid-CoA ligase (octanoate transport via vectoral Co-A coupling), encoded by BM116_RS04115 [WP_083723655_1] or BM116_RS07755 [WP_083723997_1] or BM116_RS12780 [WP_083727414_1] or BM116_RS05310 [WP_083727497_1] or fadD1 [WP_083727876_1] or BM116_RS06785 [WP_083727877_1] or BM116_RS03460 [WP_083728563_1].
- H2O + Octanoyl-CoA (n-C8:0CoA) -> CoA + H+ + Octanoate (n-C8:0) in the cytosol. Fatty-acid-CoA thioesterase (octanoate), encoded by tesB [WP_083724459_1].
- Acetyl-CoA + D-Glucosamine 1-phosphate -> N-Acetyl-D-glucosamine 1-phosphate + CoA + H+ in the cytosol. Glucosamine-1-phosphate N-acetyltransferase (EC 2.3.1.157), encoded by murU [WP_083725773_1] or glmU [WP_090474970_1].
- N-Acetyl-D-glucosamine 1-phosphate + H+ + UTP -> Diphosphate + UDP-N-acetyl-D-glucosamine in the cytosol. UDP-N-acetylglucosamine diphosphorylase (EC 2.7.7.23), encoded by murU [WP_083725773_1] or glmU [WP_090474970_1].
- Phosphoenolpyruvate + UDP-N-acetyl-D-glucosamine -> Phosphate + UDP-N-acetyl-3-O-(1-carboxyvinyl)-D-glucosamine in the cytosol. UDP-N-acetylglucosamine 1-carboxyvinyltransferase (EC 2.5.1.7), encoded by murA [WP_083728940_1].
- H+ + NADPH + UDP-N-acetyl-3-O-(1-carboxyvinyl)-D-glucosamine -> NADP+ + UDP-N-acetylmuramate in the cytosol. UDP-N-acetylenolpyruvoylglucosamine reductase (EC 1.3.1.98), encoded by murB [WP_083725928_1] or murB [WP_083727229_1].
- L-Alanine + ATP + UDP-N-acetylmuramate -> ADP + H+ + Phosphate + UDP-N-acetylmuramoyl-L-alanine in the cytosol. UDP-N-acetylmuramoyl-L-alanine synthetase (EC 6.3.2.8), encoded by murC [WP_083728281_1].
- ATP + D-Glutamate + UDP-N-acetylmuramoyl-L-alanine -> ADP + H+ + Phosphate + UDP-N-acetylmuramoyl-L-alanyl-D-glutamate in the cytosol. UDP-N-acetylmuramoyl-L-alanyl-D-glutamate synthetase (EC 6.3.2.9), encoded by murD [WP_083728268_1].
- Meso-2,6-Diaminoheptanedioate + ATP + UDP-N-acetylmuramoyl-L-alanyl-D-glutamate -> ADP + H+ + Phosphate + UDP-N-acetylmuramoyl-L-alanyl-D-gamma-glutamyl-meso-2,6-diaminopimelate in the cytosol. UDP-N-acetylmuramoyl-L-alanyl-D-glutamyl-meso-2,6-diaminopimelate synthetase (EC 6.3.2.13), encoded by BM116_RS17345 [WP_083728271_1].
- DTTP + D-Glucose 1-phosphate + H+ -> DTDPglucose + Diphosphate in the cytosol. Glucose-1-phosphate thymidylyltransferase (EC 2.7.7.24), encoded by rfbF [WP_083723542_1] or rfbA [WP_083723544_1] or WP_090475155.1.
- DTDPglucose -> DTDP-4-dehydro-6-deoxy-D-glucose + H2O in the cytosol. DTDPglucose 4,6-dehydratase (EC 4.2.1.46), encoded by WP_083723781.1 or rfbB [WP_083725438_1].
- DTDP-4-dehydro-6-deoxy-D-glucose -> DTDP-4-dehydro-6-deoxy-L-mannose in the cytosol. DTDP-4-dehydrorhamnose 3,5-epimerase (EC 5.1.3.13), encoded by rfbC [WP_083723546_1].
- DTDP-4-dehydro-6-deoxy-L-mannose + H+ + NADPH -> DTDP-L-rhamnose + NADP+ in the cytosol. DTDP-4-dehydrorhamnose reductase (EC 1.1.1.133), encoded by rfbD [WP_083723548_1] or BM116_RS14800 [WP_083728614_1].
- D-Glucose 1-phosphate + H+ + UTP -> Diphosphate + UDPglucose in the cytosol. UTP-glucose-1-phosphate uridylyltransferase (irreversible) (EC 2.7.7.9), encoded by galU [WP_090475247_1].
- H2O + 2 NAD+ + UDPglucose -> 3 H+ + 2 NADH + UDP-D-glucuronate in the cytosol. UDPglucose 6-dehydrogenase (EC 1.1.1.22), encoded by BM116_RS07505 [WP_083725099_1].
- D-Fructose 6-phosphate + L-Glutamine -> D-Glucosamine 6-phosphate + L-Glutamate in the cytosol. Glutamine-fructose-6-phosphate transaminase (EC 2.6.1.16), encoded by glmS [WP_083727209_1].
- D-Glucosamine 1-phosphate <-> D-Glucosamine 6-phosphate in the cytosol. Phosphoglucosamine mutase (EC 5.4.2.10), encoded by glmM [WP_083726864_1].
- D-Glutamate <-> L-Glutamate in the cytosol. Glutamate racemase (EC 5.1.1.3), encoded by murI [WP_083726098_1].
- H2O + 1D-myo-Inositol 1-phosphate -> Myo-Inositol + Phosphate in the cytosol. Myo-inositol 1-phosphatase (EC 3.1.3.25), encoded by suhB [WP_083727547_1] or BM116_RS17115 [WP_083728535_1].
- H2O + Undecaprenyl diphosphate -> H+ + Phosphate + Undecaprenyl phosphate in the cytosol. Undecaprenyl-diphosphatase, encoded by BM116_RS07800 [WP_083723981_1].
- Undecaprenyl phosphate + Uridine 5''-diphospho-{beta}-4-deoxy-4-amino-L-arabinose -> Undecaprenyl phosphate-4-amino-4-deoxy-L-arabinose + UDP in the cytosol. Undecaprenyl phosphate 4-amino-4-deoxy L-arabinose synthase, encoded by BM116_RS05175 [WP_083728657_1] or BM116_RS18335 [WP_083729405_1].
- H2O + Undecaprenyl diphosphate -> H+ + Phosphate + Undecaprenyl phosphate in the extracellular space. Undecaprenyl-diphosphatase (periplasm), encoded by BM116_RS07800 [WP_083723981_1].